One subsystem of EMBL GEMs Actinomyces slackii ATCC 49928, a genome-scale metabolic model of Actinomyces slackii ATCC 49928: 6 reactions and 3 genes.
The model file names no subsystems; reactions are grouped by the subsystem or pathway that their identifiers have in BiGG, VMH, KEGG or MetaCyc, so a group may be only a fragment of its pathway.

- ATP + R Mevalonate -> ADP + H+ + R 5 Phosphomevalonate in the cytosol. Mevalonate kinase  atp (EC 2.7.1.36), encoded by WP_026426612.1.
- ATP + R 5 Phosphomevalonate -> ADP + R 5 Diphosphomevalonate in the cytosol. Phosphomevalonate kinase (EC 2.7.4.2), encoded by WP_026426610.1.
- ATP + R 5 Diphosphomevalonate -> ADP + CO2 + Isopentenyl diphosphate + Phosphate in the cytosol. Diphosphomevalonate decarboxylase (EC 4.1.1.33), encoded by WP_026426611.1.
- CTP + R Mevalonate -> CDP + H+ + R 5 Phosphomevalonate in the cytosol. Mevalonate kinase  ctp (EC 2.7.1.36), encoded by WP_026426612.1.
- GTP + R Mevalonate -> GDP + H+ + R 5 Phosphomevalonate in the cytosol. Mevalonate kinase  gtp (EC 2.7.1.36), encoded by WP_026426612.1.
- UTP + R Mevalonate -> H+ + UDP + R 5 Phosphomevalonate in the cytosol. Mevalonate kinase  utp (EC 2.7.1.36), encoded by WP_026426612.1.

Subsystem: Sterol Biosynthesis